One subsystem of EMBL GEMs Gynuella sunshinyii YC6258, a genome-scale metabolic model of Gynuella sunshinyii YC6258: 5 reactions and 3 genes.
The model file names no subsystems; reactions are grouped by the subsystem or pathway that their identifiers have in BiGG, VMH, KEGG or MetaCyc, so a group may be only a fragment of its pathway.

reaction | equation | compartment | EC | gene rule | PMID
Glucan hydrolysis by beta-1,4- and beta-1,3 glucosidase | 3 H2O + Beta-1,3/1,4-glucan (Barley, n=4, Glc beta1->3,4 Glc) -> 4 D-Glucose | cytosol | - | WP_044615456.1 or WP_082070756.1 | -
Glucan hydrolysis by beta-1,4- and beta-1,3 glucosidase | 5 H2O + Beta-1,3/1,4-glucan (Barley, n=6, Glc beta1->3,4 Glc) -> 6 D-Glucose | cytosol | - | WP_044615456.1 or WP_082070756.1 | -
Glucan hydrolysis by beta-1,4- and beta-1,3 glucosidase | 249 H2O + Beta-1,3/1,4-glucan (Barley, n=1500, Glc beta1->3,4 Glc) -> 250 Beta-1,3/1,4-glucan (Barley, n=6, Glc beta1->3,4 Glc) | extracellular space | - | WP_082070750.1 | -
Glucan hydrolysis by beta-1,4- and beta-1,3 glucosidase | 309 H2O + Beta-1,3/1,4-glucan (Barley, n=1500, Glc beta1->3,4 Glc) -> 180 Beta-1,3/1,4-glucan (Barley, n=4, Glc beta1->3,4 Glc) + 130 Beta-1,3/1,4-glucan (Barley, n=6, Glc beta1->3,4 Glc) | extracellular space | - | WP_082070750.1 | -
Glucan hydrolysis by beta-1,4- and beta-1,3 glucosidase | 374 H2O + Beta-1,3/1,4-glucan (Barley, n=1500, Glc beta1->3,4 Glc) -> 375 Beta-1,3/1,4-glucan (Barley, n=4, Glc beta1->3,4 Glc) | extracellular space | - | WP_082070750.1 | -

Genes: WP_044615456.1, WP_082070756.1, WP_082070750.1

Subsystem: Glucan Metabolism